DTTP biosynthesis in Bifidobacterium ramosum

Class: Pyrimidine metabolism. Proteins placed by automatic annotation (unreviewed entries).

Member: thymidylate synthase (EC 2.1.1.45). Genes: thyA (DSM100688_1154, A0A6L4X2S2)
  dUMP + (6R)-5,10-methylene-5,6,7,8-tetrahydrofolate = 7,8-dihydrofolate + dTMP [RHEA:12104]
